DUMP biosynthesis in Allobrachymonas denitrificans DSM 15123

Class: Pyrimidine metabolism. Proteins placed by automatic annotation (unreviewed entries).

Sub-pathway: dUMP from dCTP (dUTP route)
Step 1 of 2: dCTP deaminase (EC 3.5.4.13). Genes: dcd (SAMN02745977_00838, A0A1H8EVK8)
  dCTP + H2O + H(+) = dUTP + NH4(+) [RHEA:22680]
Step 2 of 2: dUTP diphosphatase (EC 3.6.1.23). Genes: dut (SAMN02745977_01618, A0A1H8HW60)
  dUTP + H2O = dUMP + diphosphate + H(+) [RHEA:10248]
